One subsystem of SRR22360817_bin.1 (ParkinsonLab/Chicken_microbiome), a genome-scale metabolic model of Candidatus Caccopulliclostridium gallistercoris: 3 reactions and 1 gene.
The model file names no subsystems; reactions are grouped by the subsystem or pathway that their identifiers have in BiGG, VMH, KEGG or MetaCyc, so a group may be only a fragment of its pathway.

1. Deoxyguanosine:orthophosphate ribosyltransferase, EC 2.4.2.2, 2.4.2.4
   Phosphate + Deoxyguanosine <=> deoxyribose-1-phosphate + Guanine  (cytosol)
   Genes: k141_58557_5750_4518

2. deoxyuridine:orthophosphate 2-deoxy-D-ribosyltransferase, EC 2.4.2.2, 2.4.2.4
   Phosphate + Deoxyuridine <=> Uracil + deoxyribose-1-phosphate  (cytosol)
   Genes: k141_58557_5750_4518

3. Deoxyinosine:orthophosphate ribosyltransferase, EC 2.4.2.2, 2.4.2.4
   Phosphate + Deoxyinosine <=> deoxyribose-1-phosphate + HYXN  (cytosol)
   Genes: k141_58557_5750_4518

Subsystem: inosine 5'-phosphate degradation